Phosphatidylcholine biosynthesis in Tropilaelaps mercedesae

Class: Phospholipid metabolism. Proteins placed by automatic annotation (unreviewed entries).

Other members. Genes: BIW11_07236 (A0A1V9XUS0)
